L-kynurenine degradation in Haematobacter genomosp. 1

Class: Amino-acid degradation. Proteins placed by automatic annotation (unreviewed entries).

Sub-pathway: L-alanine and anthranilate from L-kynurenine
Step 1 of 1: kynureninase (EC 3.7.1.3). Genes: kynU (CDV49_17145, A0A212A7F0)
  L-kynurenine + H2O = anthranilate + L-alanine + H(+) [RHEA:16813]
  3-hydroxy-L-kynurenine + H2O = 3-hydroxyanthranilate + L-alanine + H(+) [RHEA:25143]
